2-deoxy-D-ribose 1-phosphate degradation in Desulfocurvibacter africanus subsp. africanus str. Walvis Bay

Class: Carbohydrate degradation. Proteins placed by automatic annotation (unreviewed entries).

Sub-pathway: D-glyceraldehyde 3-phosphate and acetaldehyde from 2-deoxy-alpha-D-ribose 1-phosphate
Step 2 of 2: deoxyribose-phosphate aldolase (EC 4.1.2.4). Genes: deoC (Desaf_3722, F3YZH0)
  2-deoxy-D-ribose 5-phosphate = D-glyceraldehyde 3-phosphate + acetaldehyde [RHEA:12821]
